FMN biosynthesis in Rhizobium azibense

Class: Cofactor biosynthesis. Proteins placed by automatic annotation (unreviewed entries).

Sub-pathway: FMN from riboflavin (ATP route)
Step 1 of 1: riboflavin kinase (EC 2.7.1.26); FAD synthase (EC 2.7.7.2). Genes: EV130_103331 (A0A4R3RN28)
  riboflavin + ATP = FMN + ADP + H(+) [RHEA:14357]
  FMN + ATP + H(+) = FAD + diphosphate [RHEA:17237]
